A KEGG organism pathway
Organism: Halopiger xanaduensis (Prokaryotes > Archaea > Methanobacteriota > Halopiger)
The steps and any description are KEGG's general ones. This genome's genes are matched to them by orthology.

Reaction sequence 1 (genes listed for only part of it)
1) Chorismate <=> Isochorismate (R01717, EC 5.4.4.2). Catalysed by menaquinone-specific isochorismate synthase: Halxa_3300.
2) Isochorismate => 2-Succinyl-5-enolpyruvyl-6-hydroxy-3-cyclohexene-1-carboxylate. Isochorismate + 2-Oxoglutarate <=> 2-Succinyl-5-enolpyruvyl-6-hydroxy-3-cyclohexene-1-carboxylate + CO2 (R08165, EC 2.2.1.9). Catalysed by 2-succinyl-5-enolpyruvyl-6-hydroxy-3-cyclohexene-1-carboxylate synthase: Halxa_3299.
3) 2-Succinyl-5-enolpyruvyl-6-hydroxy-3-cyclohexene-1-carboxylate => (1R,6R)-6-Hydroxy-2-succinylcyclohexa-2,4-diene-1-carboxylate. Reaction R08166. No gene is listed for this step.
4) (1R,6R)-6-Hydroxy-2-succinylcyclohexa-2,4-diene-1-carboxylate => 2-Succinylbenzoate. 2-Succinylbenzoate + H2O <=> (1R,6R)-6-Hydroxy-2-succinylcyclohexa-2,4-diene-1-carboxylate (R04031, EC 4.2.1.113). Catalysed by o-succinylbenzoate synthase: Halxa_3291.
5) 2-Succinylbenzoate => 2-Succinylbenzoyl-CoA. ATP + 2-Succinylbenzoate + CoA <=> AMP + Diphosphate + 2-Succinylbenzoyl-CoA (R04030, EC 6.2.1.26). Catalysed by o-succinylbenzoate---CoA ligase: Halxa_3290.
6) 2-Succinylbenzoyl-CoA <=> 1,4-Dihydroxy-2-naphthoyl-CoA. 2-Succinylbenzoyl-CoA <=> 1,4-Dihydroxy-2-naphthoyl-CoA + H2O (R07263, EC 4.1.3.36). Catalysed by naphthoate synthase: Halxa_3295.
7) 1,4-Dihydroxy-2-naphthoyl-CoA => 1,4-Dihydroxy-2-naphthoate. Reaction R07262. No gene is listed for this step.
8) 1,4-Dihydroxy-2-naphthoate + all-trans-Polyprenyl diphosphate => Demethylmenaquinol. all-trans-Polyprenyl diphosphate + 1,4-Dihydroxy-2-naphthoate <=> Demethylmenaquinol + Diphosphate + CO2 (R10757, EC 2.5.1.74). Catalysed by 1,4-dihydroxy-2-naphthoate polyprenyltransferase: Halxa_3292.
9) Demethylmenaquinol => Menaquinol. Reaction R09736. No gene is listed for this step.

This pathway is Ubiquinone and other terpenoid-quinone biosynthesis - Halopiger xanaduensis.
KEGG pathway hxa00130
Class: Metabolism > Metabolism of cofactors and vitamins
